Phenylalanine, tyrosine and tryptophan biosynthesis - Poecilia mexicana (shortfin molly)
KEGG pathway pmei00400
Organism: Poecilia mexicana (shortfin molly) (Eukaryotes > Animals > Fishes > other Teleostei)
Genes are placed on KEGG's reference pathway by orthology. The organism may not use every step.
Class: Metabolism > Amino acid metabolism

## Reactions
* Phenylpyruvate <=> L-Phenylalanine. L-Phenylalanine + 2-Oxoglutarate <=> Phenylpyruvate + L-Glutamate (R00694, EC 2.6.1.1, 2.6.1.5). Catalysed by tyrosine aminotransferase: tat (106909214); aspartate aminotransferase, cytoplasmic: got1 (106916429), 106927082; aspartate aminotransferase, mitochondrial: got2b (106921977).
* 3-(4-Hydroxyphenyl)pyruvate <=> L-Tyrosine. L-Tyrosine + 2-Oxoglutarate <=> 3-(4-Hydroxyphenyl)pyruvate + L-Glutamate (R00734, EC 2.6.1.1, 2.6.1.5). Catalysed by tyrosine aminotransferase: tat; aspartate aminotransferase, cytoplasmic: got1, 106927082; aspartate aminotransferase, mitochondrial: got2b.
* L-Phenylalanine => Phenylpyruvate. L-Phenylalanine + H2O + Oxygen <=> Phenylpyruvate + Ammonia + Hydrogen peroxide (R00689, EC 1.4.3.2). Catalysed by L-amino-acid oxidase: il4i1 (106908903), 106911400, 106926808, 106926809, 106926813, 106926815.
* L-Phenylalanine => L-Tyrosine. Tetrahydrobiopterin + L-Phenylalanine + Oxygen <=> Dihydrobiopterin + L-Tyrosine + H2O (R01795, EC 1.14.16.1). Catalysed by phenylalanine-4-hydroxylase: pah (106925438).
* L-Tyrosine => 3-(4-Hydroxyphenyl)pyruvate. L-Tyrosine + H2O + Oxygen <=> 3-(4-Hydroxyphenyl)pyruvate + Ammonia + Hydrogen peroxide (R00729, EC 1.4.3.2). Catalysed by L-amino-acid oxidase: il4i1, 106911400, 106926808, 106926809, 106926813, 106926815.

## Compounds on the reference map, across all species
Phosphoenolpyruvate; L-Tryptophan; L-Phenylalanine; L-Tyrosine; Anthranilate; 5-Phospho-alpha-D-ribose 1-diphosphate; Phenylpyruvate; 3,4-Dihydroxybenzoate; Chorismate; Prephenate; D-Erythrose 4-phosphate; Quinate; D-Fructose 1,6-bisphosphate; L-Aspartate 4-semialdehyde; Indole; Shikimate; 3-Hydroxybenzoate; L-Arogenate; 3-Dehydroquinate; D-Fructose 1-phosphate; 3-(4-Hydroxyphenyl)pyruvate; 5-O-(1-Carboxyvinyl)-3-phosphoshikimate; 1-(2-Carboxyphenylamino)-1-deoxy-D-ribulose 5-phosphate; 3-Dehydroshikimate; Shikimate 3-phosphate; Indoleglycerol phosphate; N-(5-Phospho-D-ribosyl)anthranilate; 2-Dehydro-3-deoxy-D-arabino-heptonate 7-phosphate; 6-Deoxy-5-ketofructose 1-phosphate; 2-Amino-3,7-dideoxy-D-threo-hept-6-ulosonic acid; L-Homophenylalanine; 2-Oxo-4-phenylbutyric acid; 2-Benzylmalic acid; 3-Benzylmalic acid; (4R,5R)-4,5-Dihydroxycyclohexa-1(6),2-diene-1-carboxylate

## Related pathways
* Glycolysis / Gluconeogenesis; Pentose phosphate pathway; Ubiquinone and other terpenoid-quinone biosynthesis; Tyrosine metabolism; Phenylalanine metabolism; Tryptophan metabolism; Folate biosynthesis
